EMBL GEMs Chlorogloeopsis fritschii PCC 6912: Transport, extracellular
Organism: Chlorogloeopsis fritschii PCC 6912
31 reactions and 12 genes.
The model file names no subsystems; reactions are grouped by the subsystem or pathway that their identifiers have in BiGG, VMH, KEGG or MetaCyc, so a group may be only a fragment of its pathway.

1. Acetoacetate transport via proton symport (ACACt2)
   Acetoacetate [extracellular space] + H+ [extracellular space] <=> Acetoacetate [cytosol] + H+ [cytosol]

2. Acetaldehyde reversible transport (ACALDt)
   Acetaldehyde [extracellular space] <=> Acetaldehyde [cytosol]
   Genes: none (spontaneous)

3. Adenine transport in via proton symport (ADEt2)
   Adenine [extracellular space] + H+ [extracellular space] => Adenine [cytosol] + H+ [cytosol]

4. D arabinose reversible transport (ARAB_Dt)
   D Arabinose [extracellular space] <=> D Arabinose [cytosol]

5. L arganine reversible transport via proton symport (ARGt2r)
   L-Arginine [extracellular space] + H+ [extracellular space] => L-Arginine [cytosol] + H+ [cytosol]
   Genes: WP_016876472.1 or WP_016878533.1

6. ARGtiDF (ARGt5r)
   L-Arginine [extracellular space] <=> L-Arginine [cytosol]
   Genes: WP_016878533.1

7. Butyrate transport via proton symport, reversible (BUTt2r)
   Butyrate (n-C4:0) [extracellular space] + H+ [extracellular space] <=> Butyrate (n-C4:0) [cytosol] + H+ [cytosol]

8. Benzoate transport (diffusion) (BZt)
   Benzoate [extracellular space] <=> Benzoate [cytosol]
   Genes: none (spontaneous)

9. Lysine/Cadaverine antiporter (CADVt)
   1,5-Diaminopentane [cytosol] + H+ [extracellular space] + L-Lysine [extracellular space] => H+ [cytosol] + L-Lysine [cytosol] + 1,5-Diaminopentane [extracellular space]

10. LYStiDF (LYSt5r)
   L-Lysine [extracellular space] <=> L-Lysine [cytosol]
   Genes: WP_016878533.1

11. Choline transport via proton symport (CHLt2)
   Choline [extracellular space] + H+ [extracellular space] <=> Choline [cytosol] + H+ [cytosol]

12. CO2 transporter via diffusion (CO2t)
   CO2 [extracellular space] <=> CO2 [cytosol]
   Genes: none (spontaneous)

13. D lactate transport via proton symport (D_LACt2)
   H+ [extracellular space] + D-Lactate [extracellular space] <=> H+ [cytosol] + D-Lactate [cytosol]

14. Ethanolamine transport via diffusion  extracellular (ETHAt)
   Ethanolamine [extracellular space] <=> Ethanolamine [cytosol]

15. Glyceraldehyde facilitated diffusion (GLYALDt)
   D-Glyceraldehyde [extracellular space] <=> D-Glyceraldehyde [cytosol]
   Genes: WP_016879766.1

16. Glycerol transport via channel (GLYCt)
   Glycerol [cytosol] <=> Glycerol [extracellular space]
   Genes: WP_016879766.1

17. H2O transport via diffusion (H2Ot)
   H2O [extracellular space] <=> H2O [cytosol]
   Genes: WP_016876575.1 (can also be spontaneous)

18. H2St
   Hydrogen sulfide [extracellular space] <=> Hydrogen sulfide [cytosol]
   Genes: none (spontaneous)

19. Potassium reversible transport  via proton symport (Kt2r)
   H+ [extracellular space] + Potassium [extracellular space] => H+ [cytosol] + Potassium [cytosol]
   Genes: WP_016875162.1 or WP_016878036.1

20. Lactose transport via proton symport (LCTSt)
   H+ [extracellular space] + Lactose [extracellular space] <=> H+ [cytosol] + Lactose [cytosol]

21. Sodium proton antiporter  HNA is 11 (NAt3_1)
   Sodium [cytosol] + H+ [extracellular space] => H+ [cytosol] + Sodium [extracellular space]
   Genes: WP_016874808.1

22. Ammonia reversible transport (NH4t)
   Ammonium [extracellular space] <=> Ammonium [cytosol]
   Genes: WP_016872695.1 (can also be spontaneous)

23. NO transport (diffusion) (NOt)
   Nitric oxide [extracellular space] <=> Nitric oxide [cytosol]

24. O2 transport  diffusion (O2t)
   O2 [extracellular space] <=> O2 [cytosol]
   Genes: none (spontaneous)

25. Phosphate reversible transport via symport (PIt2r)
   H+ [extracellular space] + Phosphate [extracellular space] <=> H+ [cytosol] + Phosphate [cytosol]
   Genes: WP_016873362.1

26. L proline reversible transport via proton symport (PROt2r)
   H+ [extracellular space] + L-Proline [extracellular space] <=> H+ [cytosol] + L-Proline [cytosol]
   Genes: WP_016876710.1

27. Na+/Proline-L symporter (PROt4)
   Sodium [extracellular space] + L-Proline [extracellular space] => Sodium [cytosol] + L-Proline [cytosol]
   Genes: WP_016876710.1

28. Spermidine transport out via proton antiport (SPMDt3)
   Spermidine [cytosol] + H+ [extracellular space] => H+ [cytosol] + Spermidine [extracellular space]
   Genes: WP_016873067.1

29. Urea transport via facilitate diffusion (UREAt)
   Urea [extracellular space] <=> Urea [cytosol]
   Genes: WP_016879766.1

30. Ornithine transport via diffusion (ORNt)
   Ornithine [extracellular space] <=> Ornithine [cytosol]
   Genes: WP_016878533.1

31. Putrescine/ornithine antiporter (PTRCORNt7)
   Ornithine [cytosol] + Putrescine [extracellular space] <=> Putrescine [cytosol] + Ornithine [extracellular space]
   Genes: WP_016875239.1